Arginine biosynthesis - Peribacillus sedimenti
KEGG pathway pesi00220
Organism: Peribacillus sedimenti (Prokaryotes > Bacteria > Bacilli > Peribacillus)
Projected from a reference pathway through KEGG orthologs, so not all of it need apply to this organism.
Only part of this genome's gene assignments is listed here.
Class: Metabolism > Amino acid metabolism

[Ornithine biosynthesis, glutamate => ornithine (module M00028, complete in this genome)]
(1) L-Glutamate => N-Acetyl-L-glutamate. Reaction R00259.
(2) N-Acetyl-L-glutamate => N-Acetyl-L-glutamate 5-phosphate. ATP + N-Acetyl-L-glutamate <=> ADP + N-Acetyl-L-glutamate 5-phosphate (R02649, EC 2.7.2.8). Catalysed by acetylglutamate kinase: argB (V1500_05805).
(3) N-Acetyl-L-glutamate 5-phosphate => N-Acetyl-L-glutamate 5-semialdehyde. N-Acetyl-L-glutamate 5-semialdehyde + Orthophosphate + NADP+ <=> N-Acetyl-L-glutamate 5-phosphate + NADPH + H+ (R03443, EC 1.2.1.38). Catalysed by N-acetyl-gamma-glutamyl-phosphate reductase: argC (V1500_05795).
(4) N-Acetyl-L-glutamate 5-semialdehyde => N-Acetylornithine. Reaction R02283.
(5) N-Acetylornithine => L-Ornithine. N-Acetylornithine + H2O <=> Acetate + L-Ornithine (R00669, EC 3.5.1.16). Catalysed by acetylornithine deacetylase: V1500_17480.

[Ornithine-ammonia cycle (module M00978, partly present)]
(1) Ammonia => L-Glutamine. ATP + L-Glutamate + Ammonia <=> ADP + Orthophosphate + L-Glutamine (R00253, EC 6.3.1.2). Catalysed by glutamine synthetase: glnA (V1500_10570).
(2) L-Glutamine => Carbamoyl phosphate. 2 ATP + L-Glutamine + HCO3- + H2O <=> 2 ADP + Orthophosphate + L-Glutamate + Carbamoyl phosphate (R00575, EC 6.3.5.5). Catalysed by carbamoyl-phosphate synthase large subunit: V1500_22790.
(3) Carbamoyl phosphate => L-Citrulline. Carbamoyl phosphate + L-Ornithine <=> Orthophosphate + L-Citrulline (R01398, EC 2.1.3.3). Catalysed by ornithine carbamoyltransferase: argF (V1500_05825).
(4) L-Citrulline => N-(L-Arginino)succinate. Reaction R01954.
(5) N-(L-Arginino)succinate => L-Arginine. N-(L-Arginino)succinate <=> Fumarate + L-Arginine (R01086, EC 4.3.2.1). Catalysed by argininosuccinate lyase: argH (V1500_20440).
(6) L-Arginine => CO2 + Ammonia. Reaction R13308.

[Further reactions]
  N-Acetyl-L-citrulline => L-Citrulline. N-Acetyl-L-citrulline + H2O <=> Acetate + L-Citrulline (R09107, EC 3.5.1.16). Catalysed by acetylornithine deacetylase: V1500_17480.
  L-Arginine => L-Ornithine + Urea. L-Arginine + H2O <=> L-Ornithine + Urea (R00551, EC 3.5.3.1). Catalysed by arginase: rocF (V1500_00980).
  L-Glutamine => Ammonia. L-Glutamine + H2O <=> L-Glutamate + Ammonia (R00256, EC 3.5.1.2, 6.3.5.5). Catalysed by glutaminase: glsA (V1500_12970); carbamoyl-phosphate synthase large subunit: V1500_22790; phosphoribosylformylglycinamidine synthase subunit PurQ / glutaminase: purQ (V1500_02255).
  Urea => Ammonia + HCO3-. Urea + 2 H2O <=> HCO3- + 2 Ammonia (R13420, EC 3.5.1.5). Catalysed by urease subunit alpha: ureC (V1500_03145).
  2-Oxoglutarate => L-Glutamate. L-Aspartate + 2-Oxoglutarate <=> Oxaloacetate + L-Glutamate (R00355, EC 2.6.1.1). Catalysed by aspartate aminotransferase: V1500_17915.

[Modules complete in this genome]
  Ornithine biosynthesis, glutamate => ornithine (M00028)
